Organism: Shewanella hanedai. Proteins placed by automatic annotation (unreviewed entries).

Sub-pathway: FMN from riboflavin (ATP route)
Step 1 of 1: riboflavin kinase (EC 2.7.1.26); FAD synthase (EC 2.7.7.2). Genes: ribF (FN961_21465, A0A553JIN1)
  riboflavin + ATP = FMN + ADP + H(+) [RHEA:14357]
  FMN + ATP + H(+) = FAD + diphosphate [RHEA:17237]

Pathway: FMN biosynthesis (cofactor biosynthesis) in Shewanella hanedai.
